Organism: Mus musculus (translated from human by orthology)

Regulation collected from pathway and interaction resources:
- E2f2 (Transcription factor E2F2) activates [this gene product] [ACSN, SPIKE; PMID 12566389, 14597855, 18319725]
- Edn1 (Endothelin-1) activates [this gene product] [HPRD, Wang; PMID 10438732, 10620363, 9595387]
- Csnk2a1 (Casein kinase II subunit alpha) acts on [this gene product] [PhosphoSite, iPTMnet; PMID 26543229, 32850305]
- Csnk1a1 acts on [this gene product] [HPRD, PhosphoSite, iPTMnet, phosphoELM; PMID 12244060]
- Ets1 (Protein C-ets-1) induces transcription of [this gene product] [ARACNe-GTEx, DoRothEA-A, ExTRI, NTNU.Curated, PAZAR, ReMap, RegNetwork, SIGNOR, TRED, TRRUST, DoRothEA confidence A; PMID 11723240, 20019798, 9595399]
- E2f2 (Transcription factor E2F2) induces transcription of [this gene product] [ExTRI, NTNU.Curated; PMID 12566389, 19752322]
- Esr1 (Estrogen receptor) regulates transcription of [this gene product] [HTRIdb, PAZAR, ReMap, DoRothEA confidence B; PMID 18414489]
- Esr2 (Estrogen receptor beta) regulates transcription of [this gene product] [PAZAR; PMID 21235772]
- Foxp3 (Forkhead box protein P3) regulates transcription of [this gene product] [HTRIdb; PMID 20554955]
- Transcription factors without a cited paper, each regulates transcription of [this gene product]: Etv4 [HOCOMOCO, RegNetwork, TRED, DoRothEA confidence C]
- Phosphorylation at Thr24 by Csnk2a1 [PhosphoSite]
- Phosphorylation at Ser33 by Csnk2a1 [PhosphoSite]; Csnk1a1 [HPRD, PhosphoSite, phosphoELM]
- Phosphorylation at Ser35 by Csnk2a1 [PhosphoSite]; Csnk1a1 [HPRD, PhosphoSite, phosphoELM]
- Binding partners, no direction known: Clk2 [HuRI, IntAct; PMID 25416956, 32296183]

Target: Ece1
Identifier: Q4PZA2
Protein name: Endothelin-converting enzyme 1